# Base excision repair - Helicobacter cetorum MIT 00-7128
KEGG pathway hce03410
Organism: Helicobacter cetorum MIT 00-7128 (Prokaryotes > Bacteria > Campylobacterota > Helicobacter)
Derived from the reference map by orthology, which does not show that the pathway is active here.
Class: Genetic Information Processing > Replication and repair

Base excision repair (BER) is the predominant DNA damage repair pathway for the processing of small base lesions, derived from oxidation and alkylation damages. BER is normally defined as DNA repair initiated by lesion-specific DNA glycosylases and completed by either of the two sub-pathways: short-patch BER where only one nucleotide is replaced and long-patch BER where 2-13 nucleotides are replaced. Each sub-pathway of BER relies on the formation of protein complexes that assemble at the site of the DNA lesion and facilitate repair in a coordinated fashion. This process of complex formation appears to provide an increase in specificity and efficiency to the BER pathway, thereby facilitating the maintenance of genome integrity by preventing the accumulation of highly toxic repair intermediates.

Genes
* HCW_06210: endonuclease III [K10773; EC 3.2.2.-, 4.2.99.18]
* HCW_00925: uracil-DNA glycosylase [K03648; EC 3.2.2.27]
* HCW_08780: DNA glycosylase MutY [K03575; EC 3.2.2.31]
* HCW_04685: transferase [K21929; EC 3.2.2.27]
* HCW_01335: exodeoxyribonuclease III [K01142; EC 3.1.11.2]
* HCW_04175: single-stranded-DNA-specific exonuclease [K07462; EC 3.1.-.-]
* ligA (HCW_06735): NAD-dependent DNA ligase LigA [K01972; EC 6.5.1.2]
